Pathway: Cornified envelope formation - Chlorocebus sabaeus (green monkey)
KEGG pathway csab04382
Organism: Chlorocebus sabaeus (green monkey) (Eukaryotes > Animals > Mammals > Primates)
Derived from the reference map by orthology, which does not show that the pathway is active here.
Class: Organismal Systems > Development and regeneration

## Interactions and regulation (reference wiring, genes placed by orthology)
- Ultra-long-chain omega-hydroxy fatty acid binds the complex of KRT80 group (KRT80, KRT7, KRT81, KRT86, KRT85, KRT84, KRT82, KRT75, KRT74, KRT71, KRT5, KRT6A, KRT72, KRT73, KRT2, KRT77, KRT1, KRT76, KRT3, KRT4, KRT79, KRT78, KRT8, 103236499 [KRT2], 103238342 [KRT2], 103238346 [KRT2], 103238358 [KRT2], 103238682 [KRT2], 103239491 [KRT2]) + DSG1 group (DSG1, DSG2, DSG3, DSG4).

## Genes
- SPTLC3 (103214399): serine palmitoyltransferase long chain base subunit 3 [K00654; EC 2.3.1.50]
- SPTLC1 (103219749): serine palmitoyltransferase long chain base subunit 1 [K00654; EC 2.3.1.50]
- SPTLC2 (103229912): serine palmitoyltransferase long chain base subunit 2 [K00654; EC 2.3.1.50]
- UGCG (103219011): UDP-glucose ceramide glucosyltransferase [K00720; EC 2.4.1.80]
- GBA1 (103223889): glucosylceramidase beta [K01201; EC 3.2.1.45]
- FURIN (103231185): furin, paired basic amino acid cleaving enzyme [K01349; EC 3.4.21.75]
- CAPN1 (103230332): calpain 1 [K01367; EC 3.4.22.52]
- BLMH (103242663): bleomycin hydrolase [K01372; EC 3.4.22.40]
- PADI6 (103225500): peptidyl arginine deiminase 6 [K01481; EC 3.5.3.15]
- PADI3 (103225504): peptidyl arginine deiminase 3 [K01481; EC 3.5.3.15]
- PADI1 (103225505): peptidyl arginine deiminase 1 [K01481; EC 3.5.3.15]
- PADI2 (103225506): peptidyl arginine deiminase 2 [K01481; EC 3.5.3.15]
- HAL (103238902): histidine ammonia-lyase [K01745; EC 4.3.1.3]
- PPP2R1A (103235167): protein phosphatase 2 scaffold subunit Aalpha [K03456]
- PPP2R1B (103248442): protein phosphatase 2 scaffold subunit Abeta [K03456]
- PPP2R2A (103215510): protein phosphatase 2 regulatory subunit Balpha [K04354]
- PPP2R2D (103216725): protein phosphatase 2 regulatory subunit Bdelta [K04354]
- PPP2R2B (103244749): protein phosphatase 2 regulatory subunit Bbeta [K04354]
- PPP2R2C (103246406): protein phosphatase 2 regulatory subunit Bgamma [K04354]
- PPP2CB (103215586): protein phosphatase 2 catalytic subunit beta [K04382; EC 3.1.3.16]
- PPP2CA (103244545): protein phosphatase 2 catalytic subunit alpha [K04382; EC 3.1.3.16]
- CASP14 (103234049): caspase 14 [K04401; EC 3.4.22.-]
- KDSR (103244164): 3-ketodihydrosphingosine reductase [K04708; EC 1.1.1.102]
- TGM1 (103228722): transglutaminase 1 [K05619; EC 2.3.2.13]
- TGM3 (103215687): transglutaminase 3 [K05620; EC 2.3.2.13]
- TGM5 (103245746): transglutaminase 5 [K05622; EC 2.3.2.13]
- ABCA12 (103217792): ATP binding cassette subfamily [K05646]
- TJP1 (103245955): tight junction protein 1 [K05701]
- CLDN10 (103214674): claudin 10 [K06087]
- CLDN23 (103215361): claudin 23 [K06087]
- CLDN8 (103217421): claudin 8 [K06087]
- CLDN17 (103217436): claudin 17 [K06087]
- CLDN14 (103218592): claudin 14 [K06087]
- CLDN11 (103221265): claudin 11 [K06087]
- CLDN5 (103222999): claudin 5 [K06087]
- CLDN19 (103224999): claudin 19 [K06087]
- CLDN12 (103226577): claudin 12 [K06087]
- CLDN9 (103227077): claudin 9 [K06087]
- CLDN6 (103227087): claudin 6 [K06087]
- CLDN34 (103231581): claudin 34 [K06087]
- CLDN2 (103232448): claudin 2 [K06087]
- 103236594: putative claudin-24 [K06087]
- CLDN20 (103240760): claudin 20 [K06087]
- CLDN18 (103241611): claudin 18 [K06087]
- CLDN16 (103241900): claudin 16 [K06087]
- CLDN1 (103241901): claudin 1 [K06087]
- CLDN7 (103242282): claudin 7 [K06087]
- CLDN4 (103246624): claudin 4 [K06087]
- CLDN3 (103246626): claudin 3 [K06087]
- CLDN15 (103246686): claudin 15 [K06087]
- CLDN25 (103248498): claudin 25 [K06087]
- OCLN (103222686): occludin [K06088]
- COL4A2 (103214793): collagen type IV alpha 2 chain [K06237]
- COL4A1 (103214795): collagen type IV alpha 1 chain [K06237]
- COL4A3 (103217991): collagen type IV alpha 3 chain [K06237]
- COL4A4 (103217992): collagen type IV alpha 4 chain [K06237]
- COL4A5 (103232468): collagen type IV alpha 5 chain [K06237]
- COL4A6 (103232470): collagen type IV alpha 6 chain [K06237]
- LAMA3 (103222632): laminin subunit alpha 3 [K06240]
- LAMA5 (103243076): laminin subunit alpha 5 [K06240]
- LAMB3 (103230157): laminin subunit beta 3 [K06244]
- LAMC2 (103230458): laminin subunit gamma 2 [K06246]
- ITGA6 (103217327): integrin subunit alpha 6 [K06485]
- ITGB4 (103243035): integrin subunit beta 4 [K06525]
- DSG1 (103222580): desmoglein 1 [K07596]
- DSG2 (103222577): desmoglein 2 [K07597]
- DSG3 (103222579): desmoglein 3 [K07598]
- DSG4 (103222845): desmoglein 4 [K07599]
- DSC1 (103222581): desmocollin 1 [K07600]
- COL17A1 (103216468): collagen type XVII alpha [K07603]
- 103238803: keratin, type I cytoskeletal 18 [K07604]
- KRT18 (103239494): keratin 18 [K07604]
- KRT14 (103243443): keratin 14 [K07604]
- KRT16 (103243444): keratin 16 [K07604]
- KRT17 (103243446): keratin, type I cytoskeletal 17 [K07604]
- KRT9 (103243448): keratin 9 [K07604]
- KRT19 (103243449): keratin 19 [K07604]
- KRT15 (103243450): keratin 15 [K07604]
- KRT13 (103243451): keratin 13 [K07604]
- KRT36 (103243452): keratin 36 [K07604]
- KRT35 (103243453): keratin 35 [K07604]
- KRT32 (103243454): keratin 32 [K07604]
- 103243456: keratin, type I cuticular Ha7-like [K07604]
- KRT38 (103243457): keratin 38 [K07604]
- 103243458: keratin, type I cuticular Ha7-like [K07604]
- 103243459: keratin, type I cuticular Ha1 [K07604]
- KRT34 (103243460): keratin 34 [K07604]
- KRT33B (103243461): keratin 33B [K07604]
- 103243462: keratin, type I cuticular Ha3-I [K07604]
- KRT10 (103243486): keratin 10 [K07604]
- KRT12 (103243488): keratin 12 [K07604]
- KRT20 (103243489): keratin 20 [K07604]
- KRT23 (103243491): keratin 23 [K07604]
- KRT39 (103243492): keratin 39 [K07604]
- KRT40 (103243493): keratin 40 [K07604]
- KRT24 (103243501): keratin 24 [K07604]
- KRT25 (103243503): keratin 25 [K07604]
- KRT27 (103243505): keratin 27 [K07604]
- KRT28 (103243506): keratin 28 [K07604]
- 103243860: keratin, type I cytoskeletal 42-like [K07604]
- 103236499: keratin, type II cytoskeletal 8-like [K07605]
- KRT80 (103238340): keratin 80 [K07605]
- KRT7 (103238341): keratin 7 [K07605]
- 103238342: keratin, type II cuticular Hb1-like [K07605]
- KRT81 (103238343): keratin, type II cuticular Hb1 [K07605]
- KRT86 (103238345): keratin, type II cuticular Hb6-like [K07605]
- 103238346: keratin, type II cuticular Hb3 [K07605]
- KRT85 (103238348): keratin 85 [K07605]
- KRT84 (103238349): keratin 84 [K07605]
- KRT82 (103238350): keratin 82 [K07605]
- KRT75 (103238351): keratin 75 [K07605]
- KRT74 (103238353): keratin 74 [K07605]
- KRT71 (103238354): keratin 71 [K07605]
- KRT5 (103238355): keratin 5 [K07605]
- KRT6A (103238356): keratin 6A [K07605]
- 103238358: keratin, type II cytoskeletal 6A-like [K07605]
- KRT72 (103238360): keratin 72 [K07605]
- KRT73 (103238361): keratin 73 [K07605]
- KRT2 (103238362): keratin 2 [K07605]
- KRT77 (103238363): keratin 77 [K07605]
- KRT1 (103238364): keratin 1 [K07605]
- KRT76 (103238368): keratin 76 [K07605]
- KRT3 (103238369): keratin 3 [K07605]
- KRT4 (103238370): keratin 4 [K07605]
- KRT79 (103238371): keratin 79 [K07605]
- KRT78 (103238372): keratin 78 [K07605]
- KRT8 (103238373): keratin 8 [K07605]
- 103238682: keratin, type II cytoskeletal 8-like [K07605]
- 103239491: putative keratin-87 protein [K07605]
- ALOX12B (103242337): arachidonate 12-lipoxygenase, 12R type [K08021; EC 1.13.11.-]
- PRSS8 (103231331): protease, serine 8 [K08664; EC 3.4.21.-]
- ST14 (103248837): suppression of tumorigenicity 14 [K08670; EC 3.4.21.109]
- PCSK6 (103231292): proprotein convertase subtilisin/kexin type 6 [K08672; EC 3.4.21.-]
- EPHX2 (103215526): epoxide hydrolase 2 [K08726; EC 3.3.2.10, 3.1.3.76]
- SLC27A1 (103234389): solute carrier family 27 member 1 [K08745; EC 6.2.1.-]
- SLC27A4 (103239935): solute carrier family 27 member 4 [K08745; EC 6.2.1.-]
- JUP (103243439): junction plakoglobin [K10056]
- ELOVL1 (103224964): ELOVL fatty acid elongase 1 [K10247; EC 2.3.1.199]
- ELOVL4 (103239978): ELOVL fatty acid elongase 4 [K10249; EC 2.3.1.199]
- DSP (103222210): desmoplakin [K10381]
- DST (103243979): dystonin [K10382]
- EVPL (103243016): envoplakin [K10383]
- FLG2 (103225875): filaggrin family member 2 [K10384]
- LORICRIN (103223972): loricrin [K10385]
- PPL (103227791): periplakin [K10386]
- PKP1 (103230335): plakophilin 1 [K10387]
- PLEC (103237592): plectin [K10388]
- PPP2R3C (103228818): protein phosphatase 2 regulatory subunit B''gamma [K11583]
- PPP2R3A (103241631): protein phosphatase 2 regulatory subunit B''alpha [K11583]
- PPP2R3B (103247478): protein phosphatase 2 regulatory subunit B''beta [K11583]
- PPP2R5D (103221482): protein phosphatase 2 regulatory subunit B'delta [K11584]
- PPP2R5E (103229152): protein phosphatase 2 regulatory subunit B'epsilon [K11584]
- PPP2R5C (103229722): protein phosphatase 2 regulatory subunit B'gamma [K11584]
- PPP2R5A (103230127): protein phosphatase 2 regulatory subunit B'alpha [K11584]
- PPP2R5B (103232471): protein phosphatase 2 regulatory subunit B'beta [K11584]
- PKP2 (103218840): plakophilin 2 [K12642]
- ABHD5 (103227480): abhydrolase domain containing 5 [K13699; EC 2.3.1.51]
- COL7A1 (103227595): collagen type VII alpha [K16628]
- PNPLA1 (103221593): patatin like phospholipase domain containing 1 [K16813; EC 2.3.1.296]
- GBA2 (103219210): glucosylceramidase beta 2 [K17108; EC 3.2.1.45]
- S100A10 (103224015): S100 calcium binding protein A10 [K17274]
- CYP4F22 (103234076): cytochrome P450 4F22 [K17731; EC 1.14.14.177]
- TCHH (103224009): trichohyalin [K18626]
- ALOXE3 (103242340): arachidonate lipoxygenase 3 [K18684; EC 4.2.1.152, 5.4.4.7]
- 103223965: protein S100-A7 [K21126]
- S100A8 (103223967): S100 calcium binding protein A8 [K21127]
- S100A9 (103223969): S100 calcium binding protein A9 [K21128]
- EPHX3 (103234067): epoxide hydrolase 3 [K22368; EC 3.3.2.10]
- CDSN (103221794): corneodesmosin [K23457]
- S100A1 (103223955): S100 calcium binding protein A1 [K23758]
- S100A2 (103223960): S100 calcium binding protein A2 [K23759]
- S100A3 (103223961): S100 calcium binding protein A3 [K23760]
- S100A4 (103223963): S100 calcium binding protein A4 [K23761]
- S100A5 (103223962): S100 calcium binding protein A5 [K23762]
- S100A6 (103223964): S100 calcium binding protein A6 [K23764]
- S100A13 (103223956): S100 calcium binding protein A13 [K23765]
- S100A11 (103224013): S100 calcium binding protein A11 [K23765]
- S100A12 (103223968): S100 calcium binding protein A12 [K23766]
- S100A14 (103223957): S100 calcium binding protein A14 [K23767]
- S100A16 (103223959): S100 calcium binding protein A16 [K23768]
- TCHHL1 (103224008): trichohyalin like 1 [K23769]
- SDR9C7 (103238547): short-chain dehydrogenase/reductase family 9C member 7 [K24425; EC 1.1.1.-]
- ASPRV1 (103220102): aspartic peptidase, retroviral-like 1 [K24552; EC 3.4.23.-]
- CERS3 (103231276): ceramide synthase 3 [K24622; EC 2.3.1.297, 2.3.1.298]
- IVL (103223987): involucrin [K28330]
- 103223976: small proline-rich protein 2E-like [K28331]
- 103223983: small proline-rich protein 2D-like [K28331]
- SPRR3 (103223985): small proline rich protein 3 [K28331]
- 103223986: cornifin-A [K28331]
- 103223990: late cornified envelope protein 1C-like [K28332]
- 103223997: late cornified envelope protein 2D-like [K28332]
- 103223999: late cornified envelope protein 3A-like [K28332]
- LCE3B (103224000): late cornified envelope 3B [K28332]
- 103224001: uncharacterized LOC103224001 [K28332]
- 103224004: late cornified envelope protein 3D-like [K28332]
- KAZN (103225563): kazrin [K28344]
- PKP3 (103240733): plakophilin 3 [K28841]
